Pathway: Fatty acid biosynthesis - Oreochromis aureus (blue tilapia)
KEGG pathway oau00061
Organism: Oreochromis aureus (blue tilapia) (Eukaryotes > Animals > Fishes > other Teleostei)
Derived from the reference map by orthology, which does not show that the pathway is active here.
Class: Metabolism > Lipid metabolism

[Fatty acid biosynthesis, elongation (module M00083, complete in this genome)]
(1) Acetyl-[acyl-carrier protein] + Malonyl-[acyl-carrier protein] => Acetoacetyl-[acp]. Acetyl-[acyl-carrier protein] + Malonyl-[acyl-carrier protein] <=> Acetoacetyl-[acp] + CO2 + Acyl-carrier protein (R04355, EC 2.3.1.179, 2.3.1.85). Catalysed by fatty acid synthase, animal type: fasn (116330715); 3-oxoacyl-[acyl-carrier-protein] synthase II: oxsm (116326942).
(2) Acetoacetyl-[acp] <=> (3R)-3-Hydroxybutanoyl-[acyl-carrier protein]. (3R)-3-Hydroxybutanoyl-[acyl-carrier protein] + NADP+ <=> Acetoacetyl-[acp] + NADPH + H+ (R04533, EC 2.3.1.85, 1.1.1.-). Catalysed by fatty acid synthase, animal type: fasn; carbonyl reductase 4 / 3-oxoacyl-[acyl-carrier protein] reductase beta subunit: cbr4 (116331246).
(3) (3R)-3-Hydroxybutanoyl-[acyl-carrier protein] <=> But-2-enoyl-[acyl-carrier protein]. (3R)-3-Hydroxybutanoyl-[acyl-carrier protein] <=> But-2-enoyl-[acyl-carrier protein] + H2O (R04428, EC 2.3.1.85). Catalysed by fatty acid synthase, animal type: fasn.
(4) But-2-enoyl-[acyl-carrier protein] <=> Butyryl-[acp]. Butyryl-[acp] + NADP+ <=> But-2-enoyl-[acyl-carrier protein] + NADPH + H+ (R04430, EC 2.3.1.85, 1.3.1.-). Catalysed by fatty acid synthase, animal type: fasn; mitochondrial enoyl-[acyl-carrier protein] reductase / trans-2-enoyl-CoA reductase: mecr (116320946).
(5) Butyryl-[acp] + Malonyl-[acyl-carrier protein] => 3-Oxohexanoyl-[acp]. Butyryl-[acp] + Malonyl-[acyl-carrier protein] <=> 3-Oxohexanoyl-[acp] + CO2 + Acyl-carrier protein (R04952, EC 2.3.1.179, 2.3.1.85). Catalysed by fatty acid synthase, animal type: fasn; 3-oxoacyl-[acyl-carrier-protein] synthase II: oxsm.
(6) 3-Oxohexanoyl-[acp] <=> (3R)-3-Hydroxyhexanoyl-[acyl-carrier protein]. (3R)-3-Hydroxyhexanoyl-[acyl-carrier protein] + NADP+ <=> 3-Oxohexanoyl-[acp] + NADPH + H+ (R04953, EC 2.3.1.85, 1.1.1.-). Catalysed by fatty acid synthase, animal type: fasn; carbonyl reductase 4 / 3-oxoacyl-[acyl-carrier protein] reductase beta subunit: cbr4.
(7) (3R)-3-Hydroxyhexanoyl-[acyl-carrier protein] <=> trans-Hex-2-enoyl-[acp]. (3R)-3-Hydroxyhexanoyl-[acyl-carrier protein] <=> trans-Hex-2-enoyl-[acp] + H2O (R04954, EC 2.3.1.85). Catalysed by fatty acid synthase, animal type: fasn.
(8) trans-Hex-2-enoyl-[acp] <=> Hexanoyl-[acp]. Hexanoyl-[acp] + NADP+ <=> trans-Hex-2-enoyl-[acp] + NADPH + H+ (R04956, EC 2.3.1.85, 1.3.1.-). Catalysed by fatty acid synthase, animal type: fasn; mitochondrial enoyl-[acyl-carrier protein] reductase / trans-2-enoyl-CoA reductase: mecr.
(9) Hexanoyl-[acp] + Malonyl-[acyl-carrier protein] => 3-Oxooctanoyl-[acp]. Hexanoyl-[acp] + Malonyl-[acyl-carrier protein] <=> 3-Oxooctanoyl-[acp] + CO2 + Acyl-carrier protein (R04957, EC 2.3.1.179, 2.3.1.85). Catalysed by fatty acid synthase, animal type: fasn; 3-oxoacyl-[acyl-carrier-protein] synthase II: oxsm.
(10) 3-Oxooctanoyl-[acp] <=> (3R)-3-Hydroxyoctanoyl-[acyl-carrier protein]. (3R)-3-Hydroxyoctanoyl-[acyl-carrier protein] + NADP+ <=> 3-Oxooctanoyl-[acp] + NADPH + H+ (R04536, EC 2.3.1.85, 1.1.1.-). Catalysed by fatty acid synthase, animal type: fasn; carbonyl reductase 4 / 3-oxoacyl-[acyl-carrier protein] reductase beta subunit: cbr4.
(11) (3R)-3-Hydroxyoctanoyl-[acyl-carrier protein] <=> trans-Oct-2-enoyl-[acp]. (3R)-3-Hydroxyoctanoyl-[acyl-carrier protein] <=> trans-Oct-2-enoyl-[acp] + H2O (R04537, EC 2.3.1.85). Catalysed by fatty acid synthase, animal type: fasn.
(12) trans-Oct-2-enoyl-[acp] <=> Octanoyl-[acp]. Octanoyl-[acp] + NADP+ <=> trans-Oct-2-enoyl-[acp] + NADPH + H+ (R04959, EC 2.3.1.85, 1.3.1.-). Catalysed by fatty acid synthase, animal type: fasn; mitochondrial enoyl-[acyl-carrier protein] reductase / trans-2-enoyl-CoA reductase: mecr.
(13) Octanoyl-[acp] + Malonyl-[acyl-carrier protein] => 3-Oxodecanoyl-[acp]. Octanoyl-[acp] + Malonyl-[acyl-carrier protein] <=> 3-Oxodecanoyl-[acp] + CO2 + Acyl-carrier protein (R04960, EC 2.3.1.179, 2.3.1.85). Catalysed by fatty acid synthase, animal type: fasn; 3-oxoacyl-[acyl-carrier-protein] synthase II: oxsm.
(14) 3-Oxodecanoyl-[acp] <=> (3R)-3-Hydroxydecanoyl-[acyl-carrier protein]. (3R)-3-Hydroxydecanoyl-[acyl-carrier protein] + NADP+ <=> 3-Oxodecanoyl-[acp] + NADPH (R04534, EC 2.3.1.85, 1.1.1.-). Catalysed by fatty acid synthase, animal type: fasn; carbonyl reductase 4 / 3-oxoacyl-[acyl-carrier protein] reductase beta subunit: cbr4.
(15) (3R)-3-Hydroxydecanoyl-[acyl-carrier protein] <=> trans-Dec-2-enoyl-[acp]. (3R)-3-Hydroxydecanoyl-[acyl-carrier protein] <=> trans-Dec-2-enoyl-[acp] + H2O (R04535, EC 2.3.1.85). Catalysed by fatty acid synthase, animal type: fasn.
(16) trans-Dec-2-enoyl-[acp] <=> Decanoyl-[acp]. Decanoyl-[acp] + NADP+ <=> trans-Dec-2-enoyl-[acp] + NADPH + H+ (R04962, EC 2.3.1.85, 1.3.1.-). Catalysed by fatty acid synthase, animal type: fasn; mitochondrial enoyl-[acyl-carrier protein] reductase / trans-2-enoyl-CoA reductase: mecr.
(17) Decanoyl-[acp] + Malonyl-[acyl-carrier protein] => 3-Oxododecanoyl-[acp]. Decanoyl-[acp] + Malonyl-[acyl-carrier protein] <=> 3-Oxododecanoyl-[acp] + CO2 + Acyl-carrier protein (R04963, EC 2.3.1.179, 2.3.1.85). Catalysed by fatty acid synthase, animal type: fasn; 3-oxoacyl-[acyl-carrier-protein] synthase II: oxsm.
(18) 3-Oxododecanoyl-[acp] <=> (3R)-3-Hydroxydodecanoyl-[acyl-carrier protein]. (3R)-3-Hydroxydodecanoyl-[acyl-carrier protein] + NADP+ <=> 3-Oxododecanoyl-[acp] + NADPH + H+ (R04964, EC 2.3.1.85, 1.1.1.-). Catalysed by fatty acid synthase, animal type: fasn; carbonyl reductase 4 / 3-oxoacyl-[acyl-carrier protein] reductase beta subunit: cbr4.
(19) (3R)-3-Hydroxydodecanoyl-[acyl-carrier protein] <=> trans-Dodec-2-enoyl-[acp]. (3R)-3-Hydroxydodecanoyl-[acyl-carrier protein] <=> trans-Dodec-2-enoyl-[acp] + H2O (R04965, EC 2.3.1.85). Catalysed by fatty acid synthase, animal type: fasn.
(20) trans-Dodec-2-enoyl-[acp] <=> Dodecanoyl-[acyl-carrier protein]. Dodecanoyl-[acyl-carrier protein] + NADP+ <=> trans-Dodec-2-enoyl-[acp] + NADPH + H+ (R04725, EC 2.3.1.85, 1.3.1.-). Catalysed by fatty acid synthase, animal type: fasn; mitochondrial enoyl-[acyl-carrier protein] reductase / trans-2-enoyl-CoA reductase: mecr.
(21) Dodecanoyl-[acyl-carrier protein] + Malonyl-[acyl-carrier protein] => 3-Oxotetradecanoyl-[acp]. Dodecanoyl-[acyl-carrier protein] + Malonyl-[acyl-carrier protein] <=> 3-Oxotetradecanoyl-[acp] + CO2 + Acyl-carrier protein (R04726, EC 2.3.1.179, 2.3.1.85). Catalysed by fatty acid synthase, animal type: fasn; 3-oxoacyl-[acyl-carrier-protein] synthase II: oxsm.
(22) 3-Oxotetradecanoyl-[acp] <=> (3R)-3-Hydroxytetradecanoyl-[acyl-carrier protein]. (3R)-3-Hydroxytetradecanoyl-[acyl-carrier protein] + NADP+ <=> 3-Oxotetradecanoyl-[acp] + NADPH + H+ (R04566, EC 2.3.1.85, 1.1.1.-). Catalysed by fatty acid synthase, animal type: fasn; carbonyl reductase 4 / 3-oxoacyl-[acyl-carrier protein] reductase beta subunit: cbr4.
(23) (3R)-3-Hydroxytetradecanoyl-[acyl-carrier protein] <=> trans-Tetradec-2-enoyl-[acp]. (3R)-3-Hydroxytetradecanoyl-[acyl-carrier protein] <=> trans-Tetradec-2-enoyl-[acp] + H2O (R04568, EC 2.3.1.85). Catalysed by fatty acid synthase, animal type: fasn.
(24) trans-Tetradec-2-enoyl-[acp] <=> Tetradecanoyl-[acp]. Tetradecanoyl-[acp] + NADP+ <=> trans-Tetradec-2-enoyl-[acp] + NADPH + H+ (R04967, EC 2.3.1.85, 1.3.1.-). Catalysed by fatty acid synthase, animal type: fasn; mitochondrial enoyl-[acyl-carrier protein] reductase / trans-2-enoyl-CoA reductase: mecr.
(25) Tetradecanoyl-[acp] + Malonyl-[acyl-carrier protein] => 3-Oxohexadecanoyl-[acp]. Tetradecanoyl-[acp] + Malonyl-[acyl-carrier protein] <=> 3-Oxohexadecanoyl-[acp] + CO2 + Acyl-carrier protein (R04968, EC 2.3.1.179, 2.3.1.85). Catalysed by fatty acid synthase, animal type: fasn; 3-oxoacyl-[acyl-carrier-protein] synthase II: oxsm.
(26) 3-Oxohexadecanoyl-[acp] <=> (3R)-3-Hydroxypalmitoyl-[acyl-carrier protein]. (3R)-3-Hydroxypalmitoyl-[acyl-carrier protein] + NADP+ <=> 3-Oxohexadecanoyl-[acp] + NADPH + H+ (R04543, EC 2.3.1.85, 1.1.1.-). Catalysed by fatty acid synthase, animal type: fasn; carbonyl reductase 4 / 3-oxoacyl-[acyl-carrier protein] reductase beta subunit: cbr4.
(27) (3R)-3-Hydroxypalmitoyl-[acyl-carrier protein] <=> trans-Hexadec-2-enoyl-[acp]. (3R)-3-Hydroxypalmitoyl-[acyl-carrier protein] <=> trans-Hexadec-2-enoyl-[acp] + H2O (R04544, EC 2.3.1.85). Catalysed by fatty acid synthase, animal type: fasn.
(28) trans-Hexadec-2-enoyl-[acp] <=> Hexadecanoyl-[acp]. Hexadecanoyl-[acp] + NADP+ <=> trans-Hexadec-2-enoyl-[acp] + NADPH + H+ (R04970, EC 2.3.1.85, 1.3.1.-). Catalysed by fatty acid synthase, animal type: fasn; mitochondrial enoyl-[acyl-carrier protein] reductase / trans-2-enoyl-CoA reductase: mecr.

[Fatty acid biosynthesis, initiation (module M00082, complete in this genome)]
(1) Acetyl-CoA <=> Malonyl-CoA. ATP + Acetyl-CoA + HCO3- <=> ADP + Orthophosphate + Malonyl-CoA (R00742, EC 6.4.1.2). Catalysed by acetyl-CoA carboxylase / biotin carboxylase 2: acacb (116332374); acetyl-CoA carboxylase / biotin carboxylase 1: acaca (116313117).
(2) Malonyl-CoA => Malonyl-[acyl-carrier protein]. Malonyl-CoA + Acyl-carrier protein <=> CoA + Malonyl-[acyl-carrier protein] (R01626, EC 2.3.1.39, 2.3.1.85). Catalysed by [acyl-carrier-protein] S-malonyltransferase: mcat (116334340), 120436790; fatty acid synthase, animal type: fasn.
(3) From the substrate of step 1: Acetyl-CoA => Acetyl-[acyl-carrier protein]. Acetyl-CoA + Acyl-carrier protein <=> CoA + Acetyl-[acyl-carrier protein] (R01624, EC 2.3.1.85). Catalysed by fatty acid synthase, animal type: fasn.
(4) Acetyl-[acyl-carrier protein] + Malonyl-[acyl-carrier protein] => Acetoacetyl-[acp]. Reaction R04355 (fasn, oxsm), as in step 1 of module M00083.

[Further reactions]
* Hexadecanoic acid => Palmitoyl-CoA. ATP + Hexadecanoic acid + CoA <=> AMP + Palmitoyl-CoA + Diphosphate (R01280, EC 6.2.1.3). Catalysed by long-chain-fatty-acid---CoA ligase: acsl2 (116310225), acsl4a (116315165), acsl6 (116315742), acsl5 (116323128), acsl3a (116328141), acsl1a (116330000), acsl3b (116332841), 116333952; long-chain-fatty-acid---CoA ligase: acsbg1 (116326219), 116326325, acsbg2 (116335064).
* Acyl-[acyl-carrier protein] + Malonyl-[acyl-carrier protein] => 3-Oxoacyl-[acyl-carrier protein]. Acyl-[acyl-carrier protein] + Malonyl-[acyl-carrier protein] <=> 3-Oxoacyl-[acyl-carrier protein] + CO2 + Acyl-carrier protein (R02768, EC 2.3.1.179). Catalysed by 3-oxoacyl-[acyl-carrier-protein] synthase II: oxsm.
* 3-Oxoacyl-[acyl-carrier protein] <=> (3R)-3-Hydroxyacyl-[acyl-carrier protein]. (3R)-3-Hydroxyacyl-[acyl-carrier protein] + NADP+ <=> 3-Oxoacyl-[acyl-carrier protein] + NADPH + H+ (R02767, EC 1.1.1.-). Catalysed by carbonyl reductase 4 / 3-oxoacyl-[acyl-carrier protein] reductase beta subunit: cbr4.
* trans-2,3-Dehydroacyl-[acyl-carrier protein] <=> Acyl-[acyl-carrier protein]. Acyl-[acyl-carrier protein] + NADP+ <=> trans-2,3-Dehydroacyl-[acyl-carrier protein] + NADPH + H+ (R01404, EC 1.3.1.-). Catalysed by fatty acid synthase, animal type: fasn; mitochondrial enoyl-[acyl-carrier protein] reductase / trans-2-enoyl-CoA reductase: mecr.
* Hexadecanoyl-[acp] + Malonyl-[acyl-carrier protein] => 3-Oxostearoyl-[acp]. Hexadecanoyl-[acp] + Malonyl-[acyl-carrier protein] <=> 3-Oxostearoyl-[acp] + Acyl-carrier protein + CO2 (R07762, EC 2.3.1.179). Catalysed by 3-oxoacyl-[acyl-carrier-protein] synthase II: oxsm.
* Octanoyl-[acp] => Octanoic acid. Octanoyl-[acp] + H2O <=> Acyl-carrier protein + Octanoic acid (R08157, EC 3.1.2.21). Catalysed by medium-chain acyl-[acyl-carrier-protein] hydrolase: olah (116318887).
* Decanoyl-[acp] => Decanoic acid. Decanoyl-[acp] + H2O <=> Acyl-carrier protein + Decanoic acid (R08158, EC 3.1.2.21). Catalysed by medium-chain acyl-[acyl-carrier-protein] hydrolase: olah.
* Dodecanoyl-[acyl-carrier protein] => Dodecanoic acid. Dodecanoyl-[acyl-carrier protein] + H2O <=> Acyl-carrier protein + Dodecanoic acid (R04014, EC 3.1.2.21). Catalysed by medium-chain acyl-[acyl-carrier-protein] hydrolase: olah.
* Tetradecanoyl-[acp] => Tetradecanoic acid. Tetradecanoyl-[acp] + H2O <=> Acyl-carrier protein + Tetradecanoic acid (R08159, EC 3.1.2.14). Catalysed by fatty acid synthase, animal type: fasn.
* Hexadecanoyl-[acp] => Hexadecanoic acid. Hexadecanoyl-[acp] + H2O <=> Acyl-carrier protein + Hexadecanoic acid (R01706, EC 2.3.1.85). Catalysed by fatty acid synthase, animal type: fasn.
* Malonyl-CoA + Acetyl-CoA => Long-chain fatty acid. Acetyl-CoA + n Malonyl-CoA + 2n NADPH + 2n H+ <=> Long-chain fatty acid + n CO2 + 2n NADP+ + (n+1) CoA + n H2O (R05188, EC 2.3.1.85). Catalysed by fatty acid synthase, animal type: fasn.
* Long-chain fatty acid => Long-chain acyl-CoA. ATP + Long-chain fatty acid + CoA <=> AMP + Diphosphate + Long-chain acyl-CoA (R00390, EC 6.2.1.3). Catalysed by long-chain-fatty-acid---CoA ligase: acsl2, acsl4a, acsl6, acsl5, acsl3a, acsl1a, acsl3b, 116333952; long-chain-fatty-acid---CoA ligase: acsbg1, 116326325, acsbg2.
* Malonate => Malonyl-CoA. ATP + Malonate + CoA <=> AMP + Diphosphate + Malonyl-CoA (R12300, EC 6.2.1.76, 6.2.1.-). Catalysed by malonyl-CoA/methylmalonyl-CoA synthetase: acsf3 (116324283).
* Long-chain acyl-[acyl-carrier protein] => Long-chain fatty acid. Long-chain acyl-[acyl-carrier protein] + H2O <=> Acyl-carrier protein + Long-chain fatty acid (R12329, EC 3.1.2.21). Catalysed by medium-chain acyl-[acyl-carrier-protein] hydrolase: olah.

[Other genes on the map]
* hsd17b8 (116310837): estradiol 17-beta-dehydrogenase 8 [K13370; EC 1.1.1.62, 1.1.1.239]

[Modules complete in this genome]
* beta-Oxidation, acyl-CoA synthesis (M00086)
* Fatty acid biosynthesis, initiation (M00082)
* Fatty acid biosynthesis, elongation (M00083)
